Two-component system - Pseudodesulfovibrio piezophilus
KEGG pathway dpi02020
Organism: Pseudodesulfovibrio piezophilus (Prokaryotes > Bacteria > Thermodesulfobacteriota > Pseudodesulfovibrio)
The steps and any description are KEGG's general ones. This genome's genes are matched to them by orthology.
Class: Environmental Information Processing > Signal transduction

Interactions and regulation (reference wiring, genes placed by orthology)
  Orthophosphate is linked to BN4_11642 [phoR] (relation type not given).
  BN4_11642 [phoR] activates phoB and BN4_11514 [phoB1] by phosphorylation.
  phoB induces expression of phoA.
  BN4_11514 [phoB1] induces expression of phoA.
  csrA induces expression of BN4_20058 [barA].
  BN4_12377 [glnD] activates glnB.
  Zinc cation/Lead is linked to BN4_10639 [zraS]/BN4_11626 [zraS]/BN4_11923 [zraS] (relation type not given).
  BN4_10639 [zraS]/BN4_11626 [zraS]/BN4_11923 [zraS] activates zraR by phosphorylation.
  zraR induces expression of BN4_10638 [zraP]/BN4_11628 [zraP].
  Nitrogen is linked to BN4_12028 [ntrY] (relation type not given).
  BN4_12028 [ntrY] activates ntrX by phosphorylation.
  ntrX induces expression of nifA/BN4_10977 [nifA].
  Succinate/(S)-Malate/L-Aspartate is linked to BN4_10578 [dctB] (relation type not given).
  BN4_10578 [dctB] activates dctD by phosphorylation.
  The complex of BN4_10326 [cheA]/BN4_10736 [cheA]/BN4_20429 [cheA] + BN4_10325 [mcp] group (BN4_10325 [mcp], BN4_10349 [mcp], BN4_10935 [mcp], BN4_10991 [mcp], BN4_11014 [mcp], BN4_11027 [mcp], BN4_11070 [mcp], BN4_11425 [mcp], BN4_11484 [mcp], BN4_11715 [mcp], BN4_11791 [mcp], BN4_11820 [mcp], BN4_11821 [mcp], BN4_11823 [mcp], BN4_12137 [mcp], BN4_12151 [mcp], BN4_12260 [mcp], BN4_12365 [mcp], BN4_12482 [mcp], BN4_12490 [mcp], BN4_12624 [mcp], BN4_12708 [mcp], BN4_12796 [mcp], BN4_20029 [mcp], BN4_20296 [mcp], BN4_20297 [mcp], BN4_20330 [mcp]) + cheW/BN4_10406 [cheW] activates cheY group (cheY, BN4_10031 [cheY], BN4_10166 [cheY], BN4_10737 [cheY], BN4_10906 [cheY], BN4_20431 [cheY]), cheB and BN4_10855 [cheV] group (BN4_10855 [cheV], BN4_11511 [cheV], BN4_12646 [cheV], BN4_20451 [cheV]) by phosphorylation.
  cheB inhibits BN4_10325 [mcp] group by demethylation.
  BN4_10738 [cheR] group (BN4_10738 [cheR], BN4_12297 [cheR], BN4_12574 [cheR], BN4_12717 [cheR]) activates BN4_10325 [mcp] group by methylation.
  divK indirectly inhibits BN4_20319 [cckA].
  AI-2 is linked to luxP (relation type not given).
  BN4_20241 [lytS] activates BN4_20240 [lytT] by phosphorylation.
  BN4_12281 [regA]/BN4_20087 [regA] induces expression of cyf, nifA/BN4_10977 [nifA], cydA and cydB.
  BN4_12273 [sagS] activates BN4_10342 [hptB]/BN4_12539 [hptB] by phosphorylation.
  BN4_10065 [two-component system, sensor histidine kinase] activates BN4_10342 [hptB]/BN4_12539 [hptB] by phosphorylation.
  flgM inhibits fliA.

Genes
  BN4_11642: PAS/PAC sensor signal transduction histidine kinase [K07636; EC 2.7.13.3]
  phoB (BN4_12558): Phosphate regulon transcriptional regulatory protein phoB [K07657]
  BN4_11514: Response regulator receiver protein [K07658]
  phoA (BN4_10157): alkaline phosphatase PhoA [K01077; EC 3.1.3.1]
  BN4_10936: putative Phosphate ABC transporter, periplasmic phosphate-binding protein PstS [K02040]
  BN4_20212: Periplasmic phosphate binding protein [K02040]
  ompR (BN4_20126): Transcriptional regulatory protein ompR [K07659]
  BN4_10386: Peptidase S1 and S6 chymotrypsin/Hap [K04771; EC 3.4.21.107]
  degP (BN4_11075): serine protease do-like [K04771; EC 3.4.21.107]
  BN4_20153: Outer membrane efflux protein [K07796]
  BN4_20152: Efflux transporter, RND family, MFP subunit [K07798]
  BN4_20151: Acriflavin resistance protein [K07787]
  fliC (BN4_11926): Flagellin domain protein [K02406]
  fliC (BN4_12269): Flagellin domain protein [K02406]
  fliC (BN4_20525): Flagellin [K02406]
  fliA (BN4_10180): RNA polymerase sigma factor for flagellar operon [K02405]
  BN4_10226: MotA/TolQ/ExbB proton channel [K02556]
  BN4_10261: MotA/TolQ/ExbB proton channel [K02556]
  pomA (BN4_10425): Chemotaxis protein PomA [K02556]
  pomA (BN4_12007): Chemotaxis protein PomA [K02556]
  dnaA (BN4_10001): Chromosomal replication initiator protein dnaA [K02313]
  BN4_12198: Chromosomal replication initiator DnaA domain protein [K02313]
  BN4_20241: Signal transduction histidine kinase, LytS [K07704; EC 2.7.13.3]
  BN4_20240: Two component transcriptional regulator, LytTR family [K07705]
  BN4_20058: Histidine kinase [K07678; EC 2.7.13.3]
  csrA (BN4_10752): Carbon storage regulator homolog [K03563]
  BN4_11454: Flp/Fap pilin component [K02651]
  BN4_11456: Flp pilus assembly protein CpaB [K02279]
  BN4_11457: Type II and III secretion system protein [K02280]
  BN4_11459: Response regulator receiver protein [K02282]
  BN4_11460: Type II secretion system protein E [K02283; EC 7.4.2.8]
  BN4_11461: Type II secretion system protein [K12510]
  BN4_11462: Type II secretion system protein [K12511]
  BN4_12377: UTP-GlnB uridylyltransferase, GlnD [K00990; EC 2.7.7.59]
  glnB (BN4_12378): Nitrogen regulatory protein P-II [K04751]
  glnA (BN4_11556): Type-3 glutamine synthetase [K01915; EC 6.3.1.2]
  glnA (BN4_12020): Glutamine synthetase [K01915; EC 6.3.1.2]
  BN4_12028: PAS/PAC sensor signal transduction histidine kinase [K13598; EC 2.7.13.3]
  ntrX (BN4_12026): Nitrogen assimilation regulatory protein ntrX [K13599]
  BN4_10977: Transcriptional regulator, NifA subfamily, Fis Family [K02584]
  nifA (BN4_12751): Nif-specific regulatory protein [K02584]
  BN4_10639: Signal transduction histidine kinase, nitrogen specific, NtrB [K07709; EC 2.7.13.3]
  BN4_11626: Histidine kinase [K07709; EC 2.7.13.3]
  BN4_11923: Histidine kinase [K07709; EC 2.7.13.3]
  zraR (BN4_10640): Transcriptional regulatory protein zraR [K07713]
  zraR (BN4_11625): Transcriptional regulatory protein zraR [K07713]
  BN4_10638: putative Zinc resistance-associated protein homolog [K07803]
  BN4_11628: Zinc resistance-associated protein [K07803]
  atoC (BN4_10689): Acetoacetate metabolism regulatory protein AtoC [K07714]
  atoC (BN4_11452): Acetoacetate metabolism regulatory protein AtoC [K07714]
  BN4_10578: putative C4-dicarboxylate transport sensor protein dctB [K10125; EC 2.7.13.3]
  dctD (BN4_10579): C4-dicarboxylate transport transcriptional regulatory protein dctD [K10126]
  rpoN (BN4_10549): RNA polymerase, sigma 54 subunit, RpoN [K03092]
  BN4_10738: MCP methyltransferase, CheR-type [K00575; EC 2.1.1.80]
  BN4_12297: MCP methyltransferase, CheR-type [K00575; EC 2.1.1.80]
  BN4_12574: MCP methyltransferase, CheR-type [K00575; EC 2.1.1.80]
  BN4_12717: Methylase of chemotaxis methyl-accepting protein [K00575; EC 2.1.1.80]
  BN4_10325: Methyl-accepting chemotaxis sensory transducer with Pas/Pac sensor [K03406]
  BN4_10349: Methyl-accepting chemotaxis sensory transducer [K03406]
  BN4_10935: Methyl-accepting chemotaxis sensory transducer with Pas/Pac sensor [K03406]
  BN4_10991: putative Methyl-accepting chemotaxis sensory transducer [K03406]
  BN4_11014: Methyl-accepting chemotaxis sensory transducer [K03406]
  BN4_11027: putative Methyl-accepting chemotaxis protein [K03406]
  BN4_11070: Methyl-accepting chemotaxis sensory transducer with Cache sensor (modular protein) [K03406]
  BN4_11425: protein of unknown function [K03406]
  BN4_11484: putative Methyl-accepting chemotaxis sensory transducer [K03406]
  dcrA (BN4_11668): Chemoreceptor protein
  BN4_11715: exported protein of unknown function [K03406]
  BN4_11791: protein of unknown function [K03406]
  BN4_11820: Methyl-accepting chemotaxis sensory transducer [K03406]
  BN4_11821: Methyl-accepting chemotaxis sensory transducer [K03406]
  BN4_11823: Methyl-accepting chemotaxis sensory transducer [K03406]
  BN4_12137: exported protein of unknown function [K03406]
  BN4_12151: Methyl-accepting chemotaxis sensory transducer with Cache sensor [K03406]
  BN4_12260: Methyl-accepting chemotaxis sensory transducer with Cache sensor [K03406]
  BN4_12365: Methyl-accepting chemotaxis sensory transducer [K03406]
  BN4_12482: Methyl-accepting chemotaxis sensory transducer [K03406]
  BN4_12490: putative Methyl-accepting chemotaxis sensory transducer [K03406]
  BN4_12624: Methyl-accepting chemotaxis sensory transducer (modular protein) [K03406]
  BN4_12708: Methyl-accepting chemotaxis sensory transducer [K03406]
  BN4_12796: exported protein of unknown function [K03406]
  BN4_20029: exported protein of unknown function [K03406]
  BN4_20296: Methyl-accepting chemotaxis sensory transducer with Cache sensor [K03406]
  BN4_20297: Methyl-accepting chemotaxis sensory transducer [K03406]
  BN4_20330: Methyl-accepting chemotaxis sensory transducer with Pas/Pac sensor [K03406]
  BN4_10406: CheW protein [K03408]
  cheW (BN4_10476): Chemotaxis protein CheW [K03408]
  BN4_10326: CheA signal transduction histidine kinase [K03407; EC 2.7.13.3]
  BN4_10736: CheA signal transduction histidine kinase [K03407; EC 2.7.13.3]
  BN4_20429: putative CheA signal transduction histidine kinase [K03407; EC 2.7.13.3]
  BN4_10031: Response regulator receiver protein [K03413]
  BN4_10166: Response regulator receiver protein [K03413]
  cheY (BN4_10179): Chemotaxis protein CheY [K03413]
  BN4_10737: Response regulator receiver protein [K03413]
  BN4_10906: Response regulator receiver protein [K03413]
  BN4_20431: Response regulator receiver protein [K03413]
  cheB (BN4_10327): Chemotaxis response regulator protein-glutamate methylesterase 2 [K03412; EC 3.1.1.61, 3.5.1.44]
  cheB (BN4_10740): Chemotaxis response regulator protein-glutamate methylesterase of group 2 operon [K03412; EC 3.1.1.61, 3.5.1.44]
  cheB (BN4_12718): putative chemotaxis protein-glutamate methylesterase [K03412; EC 3.1.1.61, 3.5.1.44]
  BN4_10855: Response regulator receiver modulated CheW protein [K03415]
  BN4_11511: Response regulator receiver modulated CheW protein [K03415]
  BN4_12646: Response regulator receiver modulated CheW protein [K03415]
  BN4_20451: Response regulator receiver modulated CheW protein [K03415]
  divK (BN4_11661): Polar-differentiation response regulator divK [K11443]
  BN4_20319: PAS/PAC sensor hybrid histidine kinase [K13587; EC 2.7.13.3]
  luxP (BN4_11576): Autoinducer 2-binding periplasmic protein luxP [K10910]
  BN4_11155: TRAP dicarboxylate transporter, DctP subunit [K11688]
  BN4_11385: TRAP dicarboxylate transporter-DctP subunit [K11688]
  BN4_11386: TRAP dicarboxylate transporter-DctP subunit [K11688]
  dctP (BN4_11903): TRAP dicarboxylate transporter-DctP subunit [K11688]
  BN4_12663: TRAP dicarboxylate transporter-DctP subunit [K11688]
  BN4_11387: Tripartite ATP-independent periplasmic transporter DctQ component [K11689]
  BN4_11890: C4-dicarboxylate transporter, small subunit [K11689]
  BN4_12662: putative Tripartite ATP-independent periplasmic transporter, DctQ component [K11689]
  BN4_11388: TRAP dicarboxylate transporter, DctM subunit [K11690]
  BN4_11891: TRAP dicarboxylate transporter, DctM subunit [K11690]
  BN4_12661: TRAP dicarboxylate transporter, DctM subunit [K11690]
  BN4_11156: TRAP dicarboxylate transporter, DctM subunit [K21393]
  BN4_20188: Molybdopterin oxidoreductase [K08357]
  BN4_11416: putative transcriptional regulator, Crp/Fnr family [K10914]
  BN4_12281: Response regulator receiver protein [K15012]
  BN4_20087: Response regulator receiver protein [K15012]
  cyf (BN4_11900): Cytochrome c-553 [K08738]
  cydA (BN4_11888): Cytochrome d ubiquinol oxidase subunit 1 [K00425; EC 7.1.1.7]
  cydB (BN4_11889): Cytochrome d ubiquinol oxidase, subunit II [K00426; EC 7.1.1.7]
  BN4_10098: Outer membrane efflux protein [K12340]
  BN4_20050: Polysaccharide export protein [K01991]
  BN4_10572: putative Anti-FecI sigma factor, FecR [K07165]
  BN4_12273: Histidine kinase [K20973; EC 2.7.13.3]
  BN4_10065: Hpt sensor hybrid histidine kinase (fragment) [K20974; EC 2.7.13.3]
  BN4_10342: Hpt protein [K20976]
  BN4_12539: Hpt protein [K20976]
  flgM (BN4_10750): Anti-sigma-28 factor, FlgM [K02398]
